# D-Amino acid metabolism - Tinamus guttatus (white-throated tinamou)
KEGG pathway tgt00470
Organism: Tinamus guttatus (white-throated tinamou) (Eukaryotes > Animals > Birds > Palaeognathae)
The steps and any description are KEGG's general ones. This genome's genes are matched to them by orthology.
Only part of this genome's gene assignments is listed here.
Class: Metabolism > Metabolism of other amino acids

## Reactions
* cis-4-Hydroxy-D-proline => 1-Pyrroline-4-hydroxy-2-carboxylate. cis-4-Hydroxy-D-proline + Oxygen <=> 1-Pyrroline-4-hydroxy-2-carboxylate + Hydrogen peroxide (R04221, EC 1.4.3.3). Catalysed by D-amino-acid oxidase: DAO (104569221).
* D-Ornithine => 5-Amino-2-oxopentanoic acid. D-Ornithine + H2O + Oxygen <=> 5-Amino-2-oxopentanoic acid + Ammonia + Hydrogen peroxide (R02457, EC 1.4.3.3). Catalysed by D-amino-acid oxidase: DAO.
* D-Arginine => 5-Guanidino-2-oxopentanoate. D-Arginine + H2O + Oxygen <=> 5-Guanidino-2-oxopentanoate + Ammonia + Hydrogen peroxide (R02923, EC 1.4.3.3). Catalysed by D-amino-acid oxidase: DAO.
* D-Aspartate => Oxaloacetate. D-Aspartate + H2O + Oxygen <=> Oxaloacetate + Ammonia + Hydrogen peroxide (R00359, EC 1.4.3.1). Catalysed by D-aspartate oxidase: DDO (104573159).
* D-Glutamine => D-Glutamate. D-Glutamine + H2O <=> D-Glutamate + Ammonia (R01579, EC 3.5.1.2). Catalysed by glutaminase: GLS (104565545).
* D-Glutamate => 5-Oxo-D-proline. D-Glutamate <=> 5-Oxo-D-proline + H2O (R01583, EC 4.2.1.48). Catalysed by D-glutamate cyclase: DGLUCY (104568817).
* D-Proline => 1-Pyrroline-2-carboxylate. D-Proline + Oxygen <=> 1-Pyrroline-2-carboxylate + Hydrogen peroxide (R02894, EC 1.4.3.3). Catalysed by D-amino-acid oxidase: DAO.
